MapMan bin: Nutrient uptake > nitrogen assimilation > systemic nitrogen signalling
Species: Setaria italica
Database: MapMan bin assignment (PLAZA 5.0)
Identifier: 25.1.1
Parent bin: Nutrient uptake > nitrogen assimilation
Child terms with annotated genes: Nutrient uptake > nitrogen assimilation > systemic nitrogen signalling > signalling polypeptide (CEP) (8); Nutrient uptake > nitrogen assimilation > systemic nitrogen signalling > CEP-receptor kinase (CEPR) (3)

Nutrient uptake > nitrogen assimilation > systemic nitrogen signalling > signalling polypeptide (CEP) (8):
Seita.2G234000, Seita.2G234100, Seita.4G275400, Seita.6G183100, Seita.9G376400, Seita.9G376500, Seita.9G376600, Seita.9G376700

Nutrient uptake > nitrogen assimilation > systemic nitrogen signalling > CEP-receptor kinase (CEPR) (3):
Seita.3G402300 Seita.5G400800 Seita.8G085200
